phytate degradation I

Organism: Zea mays P39
Source: MaizeGDB_E2P2_P39 E2P2 pathway table (computationally predicted pathway/genome database)

Identifier: PWY-4702
Pathway class: Phytate Degradation
Evidence in the reference record: experimental
References: PMID 10879469, 12405789

Summary (from the reference record of this pathway):
General Information: Phytate (phytic acid) is the most abundant myo-inositol phosphate (hexakisphosphate) in plant cells. Phytate serves as a storage form of myo-inositol, phosphate and mineral nutrients for utilization during seed germination and seedling growth. It is deposited within single-membrane storage organelles referred to as protein bodies and is usually present as mixed complexes with minerals (K+, Mg2+, Ca2+, Fe2+, Zn2+) known as phytin [PMID 11590064, 8744268]. Up to 80% of the total seed phosphorus is stored in phytin [PMID 15700415]. Although phytate is found in large quantities in seeds, it is also present in other plant tissues and organs such as pollen, roots, tuber and turions (for review see [PMID 14568069]). The potential of phytate to form very stable complexes with mineral and proteins confers upon this molecule its notorious antinutritional properties. Humans and monogastric animals lack the hydrolytic phytases in their digestive tract. Therefore, the high concentrations of phytate in food grains and its ability to chelate mineral cations compromise mineral absorption. Undigested phytate in animal waste also contributes to eutrophication and environmental phosphorus pollution [PMID 11590064, 11906835]. The degradation of phytate is achieved by a group of enzymes called phytases which have been mostly studied in microorganisms and plants. Phytases belong to a special class of phosphomonoesterases and are capable of initiating the stepwise release of phosphate from phytate. Phytases are used to reduce the level of phosphate pollution in areas of intensive animal production. Addition of adequate amounts of microbial phytases in animal feed improves the utilization of phosphate from phytate, allowing for a reduction in inorganic phosphate supplementation in the diets for simple-stomached animals. As a result, the fecal phosphate excretion of these animals may be reduced by up to 50%. Finally, phytases can improve the nutritional value of plant-based foods (especially grains) by increasing the availability of the minerals chelated in phytin. This Pathway in Plants: The degradation of phytate into myo-inositol phosphate intermediates and, finally, myo-inositol, is performed by phytases which catalyze the removal of all the phosphate residues of the phytate molecule in a sequential order. Each myo-inositol intermediate is released from the enzyme and may become a substrate for further hydrolysis [PMID 12405789]. To date two main types of phytases have been described: 3-phytases (myo-inositol hexakisphosphate 3-phosphorylase, EC 3.1.3.8) and 4-phytases (myo-inositol hexakisphosphate 6-phosphorylase, EC 3.1.3.26), which lead to the production of Ins(1,2,4,5,6)P5 and Ins(1,2,3,5,6)P5, respectively, from phytate. The main phytate degradation route elucidated in legumes, cereals, Saccharomyces cerevisiae and Pseudomonas, then, goes from the conversion of either of these two compounds to Ins(1,2,5,6)P4, Ins(1,2,6)P3 and Ins(1,2)P2 [PMID 12405789]. A minor route proceeds through the dephosphorylation of Ins(1,2,3,5,6)P5 to Ins(1,2,3,6)P4. This minor branch results from lesser activities from the same enzymes involved in the catalysis of the reaction of the main branch, rather than that of the activity of a different set of enzymes [PMID 12405789, 10879469]. Note on Inositol Phosphates: Inositol phosphates containing the (1,2,3)-trisphosphate cluster are iron-binding antioxidants [PMID 9034232], and Ins(1,2,3,6)P4 has a structure that is moderately effective in opening calcium channels [PMID 9160166, 8141257]. In addition, Ins(1,2,6)P3 has anti-inflammatory and antisecretory properties.

Steps:
1. phytate + H2O => D-myo-inositol (1,2,3,5,6) pentakisphosphate + phosphate (EC 3.1.3.26; RXN-7241)
   no enzyme is linked to this step in the database
2. D-myo-inositol (1,2,3,5,6) pentakisphosphate + H2O => D-myo-inositol (1,2,3,6) tetrakisphosphate + phosphate (RXN-7247)
   no enzyme is linked to this step in the database
3. D-myo-inositol (1,2,3,6) tetrakisphosphate + H2O => D-myo-inositol (1,2,3) trisphosphate + phosphate (RXN-7248)
   no enzyme is linked to this step in the database
4. D-myo-inositol (1,2,3) trisphosphate + H2O => D-myo-inositol (1,2) bisphosphate + phosphate (EC 3.1.3.62; RXN-7250)
   enzyme: multiple inositol-polyphosphate phosphatase, encoded by Zm00040ab065930
5. D-myo-inositol (1,2,3,6) tetrakisphosphate + H2O => D-myo-inositol (1,2,6) trisphosphate + phosphate (RXN-7249)
   no enzyme is linked to this step in the database
   follows step 2
6. phytate + H2O => D-myo-inositol (1,2,4,5,6)-pentakisphosphate + phosphate (EC 3.1.3.8; RXN0-1001)
   enzyme: 3-phytase, encoded by Zm00040ab068340, Zm00040ab188250
7. D-myo-inositol (1,2,4,5,6)-pentakisphosphate + H2O => D-myo-inositol (1,2,5,6) tetrakisphosphate + phosphate (RXN-7243)
   no enzyme is linked to this step in the database
8. D-myo-inositol (1,2,3,5,6) pentakisphosphate + H2O => D-myo-inositol (1,2,5,6) tetrakisphosphate + phosphate (RXN-7242)
   no enzyme is linked to this step in the database
   follows step 1
9. D-myo-inositol (1,2,5,6) tetrakisphosphate + H2O => D-myo-inositol (1,2,6) trisphosphate + phosphate (RXN-7244)
   no enzyme is linked to this step in the database
   follows step 7
10. D-myo-inositol (1,2,6) trisphosphate + H2O => D-myo-inositol (1,2) bisphosphate + phosphate (RXN-7245)
   no enzyme is linked to this step in the database
   follows step 5
11. D-myo-inositol (1,2) bisphosphate + H2O => 1D-myo-inositol 1-monophosphate + phosphate (EC 3.1.3; RXN-7251)
   no enzyme is linked to this step in the database
   follows step 4
12. H2O + 1D-myo-inositol 1-monophosphate => myo-inositol + phosphate (EC 3.1.3.25; RXN0-5408)
   no enzyme is linked to this step in the database
13. D-myo-inositol (1,2) bisphosphate + H2O => 1D-myo-inositol 2-monophosphate + phosphate (EC 3.1.3.62; RXN-7246)
   no enzyme is linked to this step in the database
   follows step 4, 10
14. 1D-myo-inositol 2-monophosphate + H2O => myo-inositol + phosphate (EC 3.1.3.25; RXN-7253)
   enzyme: inositol-phosphate phosphatase, encoded by Zm00040ab052380, Zm00040ab221580, Zm00040ab354900

Genes (6): Zm00040ab065930, Zm00040ab068340, Zm00040ab188250, Zm00040ab052380, Zm00040ab221580, Zm00040ab354900
